Pathway: Ribosome - Dinoponera quadriceps
KEGG pathway dqu03010
Organism: Dinoponera quadriceps (Eukaryotes > Animals > Insects > Hymenoptera)
Genes are placed on KEGG's reference pathway by orthology. The organism may not use every step.
Class: Genetic Information Processing > Translation

## Genes
mRpS2 (106742824): 28S ribosomal protein S2, mitochondrial [K02967]
mRpS5 (106740765): 28S ribosomal protein S5, mitochondrial [K02988]
mRpS6 (106746531): probable 28S ribosomal protein S6, mitochondrial [K02990]
mRpS7 (106743005): 28S ribosomal protein S7, mitochondrial isoform X1 [K02992]
mRpS9 (106744640): 28S ribosomal protein S9, mitochondrial [K02996]
mRpS10 (106741316): 28S ribosomal protein S10, mitochondrial [K02946]
mRpS11 (106751104): 30S ribosomal protein S11 [K02948]
tko (106745967): 40S ribosomal protein S12, mitochondrial [K02950]
mRpS14 (106744670): 28S ribosomal protein S14, mitochondrial [K02954]
bonsai (106749661): 28S ribosomal protein S15, mitochondrial [K02956]
mRpS16 (106744064): probable 28S ribosomal protein S16, mitochondrial [K02959]
mRpS17 (106746968): 28S ribosomal protein S17, mitochondrial [K02961]
mRpS18C (106745313): 28S ribosomal protein S18c, mitochondrial [K02963]
mRpS18A (106744304): 28S ribosomal protein S18a, mitochondrial [K02963]
mRpS21 (106747469): 28S ribosomal protein S21, mitochondrial [K02970]
RpS2 (106741917): 40S ribosomal protein S2 [K02981]
RpS3 (106752306): 40S ribosomal protein S3 [K02985]
106752133: 40S ribosomal protein S3a-like [K02984]
RpS3A (106750187): 40S ribosomal protein S3a [K02984]
106742533: 40S ribosomal protein S4 [K02987]
RpS4 (106752380): 40S ribosomal protein S4-like [K02987]
RpS5a (106750079): 40S ribosomal protein S5 [K02989]
RpS6 (106746393): 40S ribosomal protein S6 [K02991]
RpS7 (106752276): 40S ribosomal protein S7 [K02993]
RpS8 (106749097): 40S ribosomal protein S8 [K02995]
RpS9 (106745801): 40S ribosomal protein S9 [K02997]
106744931: 40S ribosomal protein S10-like [K02947]
RpS11 (106751525): 40S ribosomal protein S11 [K02949]
RpS12 (106742798): 40S ribosomal protein S12 [K02951]
RpS13 (106749057): 40S ribosomal protein S13 [K02953]
106751674: 40S ribosomal protein S13-like [K02953]
Rps14 (106741234): 40S ribosomal protein S14 [K02955]
RpS15 (106745701): 40S ribosomal protein S15 [K02958]
106743569: 40S ribosomal protein S15Aa [K02957]
RpS16 (106747417): 40S ribosomal protein S16 [K02960]
RpS17 (106740775): 40S ribosomal protein S17 [K02962]
RpS18 (106741920): 40S ribosomal protein S18 [K02964]
RpS19a (106749912): 40S ribosomal protein S19a [K02966]
RpS20 (106746599): 40S ribosomal protein S20 [K02969]
RpS21 (106743480): 40S ribosomal protein S21 [K02971]
RpS23 (106746341): 40S ribosomal protein S23 [K02973]
106746275: 40S ribosomal protein S23 [K02973]
RpS24 (106743581): 40S ribosomal protein S24 [K02974]
RpS25 (106750021): 40S ribosomal protein S25 [K02975]
RpS26 (106746110): 40S ribosomal protein S26 [K02976]
RpS27 (106744400): 40S ribosomal protein S27 [K02978]
RpS27A (106742571): ubiquitin-40S ribosomal protein S27a [K02977]
106749048: 40S ribosomal protein S28 [K02979]
106751281: 40S ribosomal protein S28 [K02979]
106751359: 40S ribosomal protein S28 [K02979]
106741139: 40S ribosomal protein S28-like [K02979]
RpS29 (106742481): 40S ribosomal protein S29 [K02980]
106741424: uncharacterized protein LOC106741424 [K02983]
106752382: uncharacterized protein LOC106752382 [K02983]
sta (106751059): 40S ribosomal protein SA [K02998]
mRpL1 (106741599): 39S ribosomal protein L1, mitochondrial [K02863]
mRpL2 (106745068): 39S ribosomal protein L2, mitochondrial [K02886]
mRpL3 (106746583): 39S ribosomal protein L3, mitochondrial-like [K02906]
mRpL4 (106746251): 39S ribosomal protein L4, mitochondrial [K02926]
mRpL12 (106745462): 39S ribosomal protein L12, mitochondrial [K02935]
mRpL9 (106747014): 39S ribosomal protein L9, mitochondrial [K02939]
mRpL10 (106747327): 39S ribosomal protein L10, mitochondrial [K02864]
mRpL11 (106746033): 39S ribosomal protein L11, mitochondrial [K02867]
mRpL13 (106751894): 39S ribosomal protein L13, mitochondrial [K02871]
mRpL14 (106742593): 39S ribosomal protein L14, mitochondrial isoform X1 [K02874]
mRpL15 (106746012): 39S ribosomal protein L15, mitochondrial [K02876]
mRpL16 (106742351): 39S ribosomal protein L16, mitochondrial [K02878]
mRpL17 (106751880): 39S ribosomal protein L17, mitochondrial [K02879]
mRpL18 (106747869): 39S ribosomal protein L18, mitochondrial [K02881]
mRpL19 (106750818): 39S ribosomal protein L19, mitochondrial [K02884]
mRpL20 (106748847): 39S ribosomal protein L20, mitochondrial [K02887]
mRpL21 (106749740): 39S ribosomal protein L21, mitochondrial [K02888]
mRpL22 (106748441): 39S ribosomal protein L22, mitochondrial [K02890]
mRpL23 (106744300): 39S ribosomal protein L23, mitochondrial isoform X1 [K02892]
mRpL24 (106745582): probable 39S ribosomal protein L24, mitochondrial [K02895]
mRpL27 (106741399): 39S ribosomal protein L27, mitochondrial [K02899]
mRpL28 (106749800): 39S ribosomal protein L28, mitochondrial [K02902]
mRpL30 (106749640): 39S ribosomal protein L30, mitochondrial [K02907]
mRpL32 (106740818): 39S ribosomal protein L32, mitochondrial [K02911]
mRpL33 (106743057): 39S ribosomal protein L33, mitochondrial [K02913]
mRpL34 (106748158): 39S ribosomal protein L34, mitochondrial [K02914]
mRpL35 (106742757): 39S ribosomal protein L35, mitochondrial [K02916]
RpL3 (106750564): 60S ribosomal protein L3 [K02925]
106747152: 60S ribosomal protein L4-like [K02930]
106751546: 60S ribosomal protein L4-like [K02930]
RpL5 (106746280): 60S ribosomal protein L5 [K02932]
RpL6 (106742471): 60S ribosomal protein L6 [K02934]
106743700: 60S ribosomal protein L7-like [K02937]
106742150: 60S ribosomal protein L7-like [K02937]
RpL7A (106745558): 60S ribosomal protein L7a-like [K02936]
106751516: 60S ribosomal protein L7a-like [K02936]
RpL8 (106748159): 60S ribosomal protein L8 [K02938]
RpL9 (106750762): 60S ribosomal protein L9 [K02940]
RpL10 (106747022): 60S ribosomal protein L10 [K02866]
RpL10Ab (106747379): 60S ribosomal protein L10a [K02865]
RpL11 (106741515): 60S ribosomal protein L11 isoform X1 [K02868]
RpL12 (106741525): 60S ribosomal protein L12 [K02870]
RpL13 (106751816): 60S ribosomal protein L13 [K02873]
RpL13A (106751109): 60S ribosomal protein L13a [K02872]
RpL14 (106742309): 60S ribosomal protein L14 isoform X1 [K02875]
RpL15 (106752075): 60S ribosomal protein L15 [K02877]
RpL17 (106752072): 60S ribosomal protein L17 [K02880]
RpL18 (106742233): 60S ribosomal protein L18 [K02883]
106747573: 60S ribosomal protein L18a-like [K02882]
106747574: 60S ribosomal protein L18a-like [K02882]
RpL19 (106740602): 60S ribosomal protein L19 [K02885]
RpL21 (106741600): 60S ribosomal protein L21-like [K02889]
106743250: 60S ribosomal protein L22-like [K02891]
RpL23 (106747376): 60S ribosomal protein L23 [K02894]
RpL23A (106748637): 60S ribosomal protein L23a [K02893]
RpL24-like (106750698): probable ribosome biogenesis protein RLP24 [K02896]
RpL24 (106741082): 60S ribosomal protein L24 [K02896]
RpL26 (106745712): 60S ribosomal protein L26 [K02898]
RpL27 (106746803): 60S ribosomal protein L27 [K02901]
RpL27A (106750569): 60S ribosomal protein L27a [K02900]
RpL28 (106749211): 60S ribosomal protein L28 [K02903]
RpL29 (106751929): 60S ribosomal protein L29-1 [K02905]
RpL30 (106742480): 60S ribosomal protein L30 [K02908]
RpL31 (106747824): 60S ribosomal protein L31 [K02910]
RpL32 (106751056): 60S ribosomal protein L32 [K02912]
106749204: 60S ribosomal protein L34-like [K02915]
RpL35 (106741148): 60S ribosomal protein L35 [K02918]
RpL35A (106742829): 60S ribosomal protein L35a [K02917]
RpL36 (106748059): 60S ribosomal protein L36 [K02920]
106745858: 60S ribosomal protein L36-like [K02920]
RpL37a (106743548): 60S ribosomal protein L37 [K02922]
RpL37A (106742058): 60S ribosomal protein L37a [K02921]
RpL38 (106744227): 60S ribosomal protein L38 [K02923]
RpL40 (106751886): ubiquitin-60S ribosomal protein L40 [K02927]
RpL36A (106742139): 60S ribosomal protein L44 [K02929]
RpLP0 (106741443): 60S acidic ribosomal protein P0 [K02941]
RpLP1 (106741482): 60S acidic ribosomal protein P1 [K02942]
RpLP2 (106748892): 60S acidic ribosomal protein P2 [K02943]
